A KEGG organism pathway
Organism: Nomia melanderi (Alkali bee) (Eukaryotes > Animals > Insects > Hymenoptera)
Derived from the reference map by orthology, which does not show that the pathway is active here.

Reaction sequence 1 (genes listed for only part of it)
1. 5-Phospho-alpha-D-ribose 1-diphosphate + L-Glutamine => 5-Phosphoribosylamine. 5-Phosphoribosylamine + Diphosphate + L-Glutamate <=> L-Glutamine + 5-Phospho-alpha-D-ribose 1-diphosphate + H2O (R01072, EC 2.4.2.14). Catalysed by amidophosphoribosyltransferase: 116432022.
2. 5-Phosphoribosylamine => 5'-Phosphoribosylglycinamide. ATP + 5-Phosphoribosylamine + Glycine <=> ADP + Orthophosphate + 5'-Phosphoribosylglycinamide (R04144, EC 6.3.4.13). Catalysed by phosphoribosylamine--glycine ligase / phosphoribosylglycinamide formyltransferase / phosphoribosylformylglycinamidine cyclo-ligase: Gart (116427720).
3. 5'-Phosphoribosylglycinamide => 5'-Phosphoribosyl-N-formylglycinamide. 10-Formyltetrahydrofolate + 5'-Phosphoribosylglycinamide <=> Tetrahydrofolate + 5'-Phosphoribosyl-N-formylglycinamide (R04325, EC 2.1.2.2). Catalysed by phosphoribosylamine--glycine ligase / phosphoribosylglycinamide formyltransferase / phosphoribosylformylglycinamidine cyclo-ligase: Gart.
4. 5'-Phosphoribosyl-N-formylglycinamide => 2-(Formamido)-N1-(5'-phosphoribosyl)acetamidine. ATP + 5'-Phosphoribosyl-N-formylglycinamide + L-Glutamine + H2O <=> ADP + Orthophosphate + 2-(Formamido)-N1-(5'-phosphoribosyl)acetamidine + L-Glutamate (R04463, EC 6.3.5.3). Catalysed by phosphoribosylformylglycinamidine synthase: Pfas (116424447).
5. 2-(Formamido)-N1-(5'-phosphoribosyl)acetamidine => Aminoimidazole ribotide. ATP + 2-(Formamido)-N1-(5'-phosphoribosyl)acetamidine <=> ADP + Orthophosphate + Aminoimidazole ribotide (R04208, EC 6.3.3.1). Catalysed by phosphoribosylamine--glycine ligase / phosphoribosylglycinamide formyltransferase / phosphoribosylformylglycinamidine cyclo-ligase: Gart.
6. Aminoimidazole ribotide => 5-Carboxyamino-1-(5-phospho-D-ribosyl)imidazole. Reaction R07404. No gene is listed for this step.
7. 5-Carboxyamino-1-(5-phospho-D-ribosyl)imidazole <=> 1-(5-Phospho-D-ribosyl)-5-amino-4-imidazolecarboxylate. Reaction R07405. No gene is listed for this step.
* Alternative to steps 6-7: Aminoimidazole ribotide <=> 1-(5-Phospho-D-ribosyl)-5-amino-4-imidazolecarboxylate. 1-(5-Phospho-D-ribosyl)-5-amino-4-imidazolecarboxylate <=> Aminoimidazole ribotide + CO2 (R04209, EC 4.1.1.21). Catalysed by phosphoribosylaminoimidazole carboxylase / phosphoribosylaminoimidazole-succinocarboxamide synthase: Paics (116432024).
8. 1-(5-Phospho-D-ribosyl)-5-amino-4-imidazolecarboxylate <=> 1-(5'-Phosphoribosyl)-5-amino-4-(N-succinocarboxamide)-imidazole. ATP + 1-(5-Phospho-D-ribosyl)-5-amino-4-imidazolecarboxylate + L-Aspartate <=> ADP + Orthophosphate + 1-(5'-Phosphoribosyl)-5-amino-4-(N-succinocarboxamide)-imidazole (R04591, EC 6.3.2.6). Catalysed by phosphoribosylaminoimidazole carboxylase / phosphoribosylaminoimidazole-succinocarboxamide synthase: Paics.
9. 1-(5'-Phosphoribosyl)-5-amino-4-(N-succinocarboxamide)-imidazole <=> 1-(5'-Phosphoribosyl)-5-amino-4-imidazolecarboxamide. 1-(5'-Phosphoribosyl)-5-amino-4-(N-succinocarboxamide)-imidazole <=> Fumarate + 1-(5'-Phosphoribosyl)-5-amino-4-imidazolecarboxamide (R04559, EC 4.3.2.2). Catalysed by adenylosuccinate lyase: Adsl (116429140).
10. 1-(5'-Phosphoribosyl)-5-amino-4-imidazolecarboxamide => 1-(5'-Phosphoribosyl)-5-formamido-4-imidazolecarboxamide. 10-Formyltetrahydrofolate + 1-(5'-Phosphoribosyl)-5-amino-4-imidazolecarboxamide <=> Tetrahydrofolate + 1-(5'-Phosphoribosyl)-5-formamido-4-imidazolecarboxamide (R04560, EC 2.1.2.3). Catalysed by phosphoribosylaminoimidazolecarboxamide formyltransferase / IMP cyclohydrolase: 116430235.
11. 1-(5'-Phosphoribosyl)-5-formamido-4-imidazolecarboxamide <=> IMP. IMP + H2O <=> 1-(5'-Phosphoribosyl)-5-formamido-4-imidazolecarboxamide (R01127, EC 3.5.4.10). Catalysed by phosphoribosylaminoimidazolecarboxamide formyltransferase / IMP cyclohydrolase: 116430235.

Reaction sequence 2
1. AMP => IMP. AMP + H2O <=> IMP + Ammonia (R00181, EC 3.5.4.6). Catalysed by AMP deaminase: AMPdeam (116429534).
2. IMP => Inosine. IMP + H2O <=> Inosine + Orthophosphate (R01126, EC 3.1.3.5). Catalysed by 5'-nucleotidase: Nt5b (116431472); 5'-nucleotidase: 116426969.
3. From the substrate of step 1: AMP => Adenosine. AMP + H2O <=> Adenosine + Orthophosphate (R00183, EC 3.1.3.5). Catalysed by 5'-nucleotidase: Nt5b; 5'-nucleotidase: 116426969.
4. Adenosine => Inosine. Adenosine + H2O <=> Inosine + Ammonia (R01560, EC 3.5.4.4). Catalysed by adenosine deaminase CECR1: 116432116.
5. Inosine <=> Hypoxanthine. Inosine + Orthophosphate <=> Hypoxanthine + alpha-D-Ribose 1-phosphate (R01863, EC 2.4.2.1). Catalysed by purine-nucleoside phosphorylase: 116424115.
6. Hypoxanthine => Xanthine. Hypoxanthine + NAD+ + H2O <=> Xanthine + NADH + H+ (R01768, EC 1.17.1.4). Catalysed by xanthine dehydrogenase/oxidase: ry (116432714), 116433044. Alternatively: Hypoxanthine + Oxygen + H2O <=> Xanthine + Hydrogen peroxide (R01769, EC 1.17.3.2). Catalysed by xanthine dehydrogenase/oxidase: ry, 116433044.
7. Xanthine => Urate. Xanthine + NAD+ + H2O <=> Urate + NADH + H+ (R02103, EC 1.17.1.4). Catalysed by xanthine dehydrogenase/oxidase: ry, 116433044. Alternatively: Xanthine + H2O + Oxygen <=> Urate + Hydrogen peroxide (R02107, EC 1.17.3.2). Catalysed by xanthine dehydrogenase/oxidase: ry, 116433044.

Reaction sequence 3
1. IMP => N6-(1,2-Dicarboxyethyl)-AMP. GTP + IMP + L-Aspartate <=> GDP + Orthophosphate + N6-(1,2-Dicarboxyethyl)-AMP (R01135, EC 6.3.4.4). Catalysed by adenylosuccinate synthase: Adss (116431846).
2. N6-(1,2-Dicarboxyethyl)-AMP => AMP. N6-(1,2-Dicarboxyethyl)-AMP <=> Fumarate + AMP (R01083, EC 4.3.2.2). Catalysed by adenylosuccinate lyase: Adsl.
3. AMP <=> ADP. ATP + AMP <=> 2 ADP (R00127, EC 2.7.4.3). Catalysed by adenylate kinase: 116434832, Ak2 (116430417), Ak1 (116431330); adenylate kinase: Ak6 (116426960). Alternatively: Nucleoside triphosphate + AMP <=> NDP + ADP (R00333, EC 2.7.4.10). Catalysed by nucleoside-triphosphate--adenylate kinase: Ak3 (116435095).
4. ADP <=> ATP. ATP + NDP <=> ADP + Nucleoside triphosphate (R00331, EC 2.7.4.6). Catalysed by nucleoside-diphosphate kinase: 116435203, awd (116425186), nmdyn-D7 (116426192).

Reaction sequence 4
1. IMP => Xanthosine 5'-phosphate. IMP + NAD+ + H2O <=> Xanthosine 5'-phosphate + NADH + H+ (R01130, EC 1.1.1.205). Catalysed by IMP dehydrogenase: ras (116423897).
2. Xanthosine 5'-phosphate => GMP. ATP + Xanthosine 5'-phosphate + Ammonia <=> AMP + Diphosphate + GMP (R01230, EC 6.3.5.2). Catalysed by GMP synthase (glutamine-hydrolysing): bur (116426897). Alternatively: ATP + Xanthosine 5'-phosphate + L-Glutamine + H2O <=> AMP + Diphosphate + GMP + L-Glutamate (R01231, EC 6.3.5.2). Catalysed by GMP synthase (glutamine-hydrolysing): bur.
3. GMP <=> GDP. ATP + GMP <=> ADP + GDP (R00332, EC 2.7.4.8). Catalysed by guanylate kinase: 116423916.
4. GDP <=> GTP. ATP + GDP <=> ADP + GTP (R00330, EC 2.7.4.6). Catalysed by nucleoside-diphosphate kinase: 116435203, awd, nmdyn-D7.

Reaction sequence 5
1. GMP => Guanosine. GMP + H2O <=> Guanosine + Orthophosphate (R01227, EC 3.1.3.5). Catalysed by 5'-nucleotidase: Nt5b; 5'-nucleotidase: 116426969.
2. Guanosine <=> Guanine. Guanosine + Orthophosphate <=> Guanine + alpha-D-Ribose 1-phosphate (R02147, EC 2.4.2.1). Catalysed by purine-nucleoside phosphorylase: 116424115.
3. Guanine => Xanthine. Guanine + H2O <=> Xanthine + Ammonia (R01676, EC 3.5.4.3). Catalysed by guanine deaminase: DhpD (116428043).
4. Xanthine => Urate. Reaction R02103 (ry, 116433044), as in step 7 of reaction sequence 2. Alternatively: Reaction R02107 (ry, 116433044), as in step 7 of reaction sequence 2.

Reaction sequence 6
1. ADP => dADP. dADP + Thioredoxin disulfide + H2O <=> Thioredoxin + ADP (R02017, EC 1.17.4.1). Catalysed by ribonucleoside-diphosphate reductase subunit M1: RnrL (116429690); ribonucleoside-diphosphate reductase subunit M2: RnrS (116431464).
2. dADP <=> dATP. ATP + dADP <=> ADP + dATP (R01137, EC 2.7.4.6). Catalysed by nucleoside-diphosphate kinase: 116435203, awd, nmdyn-D7.
3. New starting compound: GDP => dGDP. dGDP + Thioredoxin disulfide + H2O <=> GDP + Thioredoxin (R02019, EC 1.17.4.1). Catalysed by ribonucleoside-diphosphate reductase subunit M1: RnrL; ribonucleoside-diphosphate reductase subunit M2: RnrS.
4. dGDP <=> dGTP. ATP + dGDP <=> ADP + dGTP (R01857, EC 2.7.4.6). Catalysed by nucleoside-diphosphate kinase: 116435203, awd, nmdyn-D7.
5. New starting compound: CDP => dCDP. dCDP + Thioredoxin disulfide + H2O <=> Thioredoxin + CDP (R02024, EC 1.17.4.1). Catalysed by ribonucleoside-diphosphate reductase subunit M1: RnrL; ribonucleoside-diphosphate reductase subunit M2: RnrS.
6. dCDP => dCTP. ATP + dCDP <=> ADP + dCTP (R02326, EC 2.7.4.6). Catalysed by nucleoside-diphosphate kinase: 116435203, awd, nmdyn-D7.
7. New starting compound: UDP => dUDP. dUDP + Thioredoxin disulfide + H2O <=> Thioredoxin + UDP (R02018, EC 1.17.4.1). Catalysed by ribonucleoside-diphosphate reductase subunit M1: RnrL; ribonucleoside-diphosphate reductase subunit M2: RnrS.
8. dUDP => dUTP. ATP + dUDP <=> ADP + dUTP (R02331, EC 2.7.4.6). Catalysed by nucleoside-diphosphate kinase: 116435203, awd, nmdyn-D7.

Further reactions
* D-Ribose 5-phosphate => 5-Phospho-alpha-D-ribose 1-diphosphate. ATP + D-Ribose 5-phosphate <=> AMP + 5-Phospho-alpha-D-ribose 1-diphosphate (R01049, EC 2.7.6.1). Catalysed by ribose-phosphate pyrophosphokinase: Prps (116433147).
* 1-(5'-Phosphoribosyl)-5-amino-4-imidazolecarboxamide <=> 5-Amino-4-imidazolecarboxyamide. 1-(5'-Phosphoribosyl)-5-amino-4-imidazolecarboxamide + Diphosphate <=> 5-Amino-4-imidazolecarboxyamide + 5-Phospho-alpha-D-ribose 1-diphosphate (R04378, EC 2.4.2.7). Catalysed by adenine phosphoribosyltransferase: Aprt (116425692).
* Adenine <=> Deoxyadenosine. Deoxyadenosine + Orthophosphate <=> Adenine + 2-Deoxy-D-ribose 1-phosphate (R02557, EC 2.4.2.1). Catalysed by purine-nucleoside phosphorylase: 116424115.
* Deoxyadenosine => dAMP. ATP + Deoxyadenosine <=> ADP + dAMP (R02089, EC 2.7.1.145). Catalysed by deoxynucleoside kinase: dnk (116423874).
* dAMP <=> dADP. ATP + dAMP <=> ADP + dADP (R01547, EC 2.7.4.3). Catalysed by adenylate kinase: 116434832, Ak2, Ak1; adenylate kinase: Ak6.
* dAMP <=> Deoxyadenosine. dAMP + H2O <=> Deoxyadenosine + Orthophosphate (R02088, EC 3.1.3.5, 3.1.3.89). Catalysed by 5'-nucleotidase: Nt5b; 5'-deoxynucleotidase: 116430895; 5'-nucleotidase: 116426969.
* Deoxyadenosine => Deoxyinosine. Deoxyadenosine + H2O <=> Deoxyinosine + Ammonia (R02556, EC 3.5.4.4). Catalysed by adenosine deaminase CECR1: 116432116.
* Deoxyinosine <=> Hypoxanthine. Deoxyinosine + Orthophosphate <=> Hypoxanthine + 2-Deoxy-D-ribose 1-phosphate (R02748, EC 2.4.2.1). Catalysed by purine-nucleoside phosphorylase: 116424115.
* Adenine => 8-Hydroxyadenine. Adenine + NAD+ + H2O <=> 8-Hydroxyadenine + NADH + H+ (R12987, EC 1.17.1.4). Catalysed by xanthine dehydrogenase/oxidase: ry, 116433044.
* 8-Hydroxyadenine => 2,8-Dihydroxyadenine. 8-Hydroxyadenine + NAD+ + H2O <=> 2,8-Dihydroxyadenine + NADH + H+ (R12988, EC 1.17.1.4). Catalysed by xanthine dehydrogenase/oxidase: ry, 116433044.
* 8-Hydroxyadenine => 2,8-Dihydroxyadenine. 8-Hydroxyadenine + H2O + Oxygen <=> 2,8-Dihydroxyadenine + Hydrogen peroxide (R12990, EC 1.17.3.2). Catalysed by xanthine dehydrogenase/oxidase: ry, 116433044.
* Adenine => 8-Hydroxyadenine. Adenine + H2O + Oxygen <=> 8-Hydroxyadenine + Hydrogen peroxide (R12989, EC 1.17.3.2). Catalysed by xanthine dehydrogenase/oxidase: ry, 116433044.
* AMP <=> Adenine. AMP + Diphosphate <=> Adenine + 5-Phospho-alpha-D-ribose 1-diphosphate (R00190, EC 2.4.2.7). Catalysed by adenine phosphoribosyltransferase: Aprt.
* Adenosine <=> AMP. ATP + Adenosine <=> ADP + AMP (R00185, EC 2.7.1.20). Catalysed by adenosine kinase: Adk2 (116427177), 116430324.
* Adenosine <=> Adenine. Adenosine + Orthophosphate <=> Adenine + alpha-D-Ribose 1-phosphate (R01561, EC 2.4.2.1). Catalysed by purine-nucleoside phosphorylase: 116424115.
* Xanthosine 5'-phosphate => Xanthosine. Xanthosine 5'-phosphate + H2O <=> Xanthosine + Orthophosphate (R02719, EC 3.1.3.5). Catalysed by 5'-nucleotidase: Nt5b; 5'-nucleotidase: 116426969.
* Xanthosine <=> Xanthine. Xanthosine + Orthophosphate <=> Xanthine + alpha-D-Ribose 1-phosphate (R02297, EC 2.4.2.1). Catalysed by purine-nucleoside phosphorylase: 116424115.
* P1,P4-Bis(5'-adenosyl)tetraphosphate => ATP. P1,P4-Bis(5'-adenosyl)tetraphosphate + H2O <=> ATP + AMP (R00184, EC 3.6.1.17). Catalysed by bis(5'-nucleosidyl)-tetraphosphatase: Apf (116433221).
* ATP => ADP. ATP + H2O <=> ADP + Orthophosphate (R00086, EC 3.6.1.15). Catalysed by nucleoside-triphosphatase: 116427497.
* ATP => 3',5'-Cyclic AMP. ATP <=> 3',5'-Cyclic AMP + Diphosphate (R00089, EC 4.6.1.1). Catalysed by adenylate cyclase: ACXD (116433138); adenylate cyclase 2: Adcy2 (116428151); adenylate cyclase 3: Ac3 (116434955); adenylate cyclase 5: 116426026; adenylate cyclase 8: Adcy8 (116426288); adenylate cyclase 9: Ac13E (116429546); adenylate cyclase 10: 116429283.
* 3',5'-Cyclic AMP => AMP. 3',5'-Cyclic AMP + H2O <=> AMP (R00191, EC 3.1.4.17, 3.1.4.53). Catalysed by cAMP-specific phosphodiesterase 4: dnc (116425115); dual 3',5'-cyclic-AMP and -GMP phosphodiesterase 11: 116426388; calcium/calmodulin-dependent 3',5'-cyclic nucleotide phosphodiesterase: 116428679; cGMP-dependent 3',5'-cyclic phosphodiesterase: 116429658; high affinity cAMP-specific and IBMX-insensitive 3',5'-cyclic phosphodiesterase 8: Pde8 (116434099).
* GMP => IMP. IMP + Ammonia + NADP+ <=> GMP + NADPH + H+ (R01134, EC 1.7.1.7). Catalysed by GMP reductase: 116431857.
* GDP => GMP. GDP + H2O <=> GMP + Orthophosphate (R00328, EC 3.6.1.6). Catalysed by ectonucleoside triphosphate diphosphohydrolase 5/6: NTPase (116430711); soluble calcium-activated nucleotidase 1: 116425319.
* dGTP => dGMP. dGTP + H2O <=> dGMP + Diphosphate (R01855, EC 3.6.1.-). Catalysed by XTP/dITP diphosphohydrolase: 116428451.
* dGMP <=> Deoxyguanosine. dGMP + H2O <=> Deoxyguanosine + Orthophosphate (R01968, EC 3.1.3.5, 3.1.3.89). Catalysed by 5'-nucleotidase: Nt5b; 5'-deoxynucleotidase: 116430895; 5'-nucleotidase: 116426969.
* Deoxyguanosine <=> dGMP. ATP + Deoxyguanosine <=> ADP + dGMP (R01967, EC 2.7.1.145). Catalysed by deoxynucleoside kinase: dnk.
* dGMP <=> dGDP. ATP + dGMP <=> ADP + dGDP (R02090, EC 2.7.4.8). Catalysed by guanylate kinase: 116423916.
* N6-Succino-2-amino-2'-deoxyadenylate => dZMP. N6-Succino-2-amino-2'-deoxyadenylate <=> dZMP + Fumarate (R12851, EC 4.3.2.2). Catalysed by adenylosuccinate lyase: Adsl.
* dZMP => dZDP. dZMP + ATP <=> dZDP + ADP (R12852, EC 2.7.4.8). Catalysed by guanylate kinase: 116423916.
* dZDP => dZTP. dZDP + ATP <=> dZTP + ADP (R12853, EC 2.7.4.6). Catalysed by nucleoside-diphosphate kinase: 116435203, awd, nmdyn-D7.
* Deoxyguanosine <=> Guanine. Deoxyguanosine + Orthophosphate <=> Guanine + 2-Deoxy-D-ribose 1-phosphate (R01969, EC 2.4.2.1). Catalysed by purine-nucleoside phosphorylase: 116424115.
* Guanosine 3',5'-bis(diphosphate) <=> GDP. Guanosine 3',5'-bis(diphosphate) + H2O <=> GDP + Diphosphate (R00336, EC 3.1.7.2). Catalysed by guanosine-3',5'-bis(diphosphate) 3'-pyrophosphohydrolase: Mesh1 (116431326).
* GTP => 3',5'-Cyclic GMP. GTP <=> 3',5'-Cyclic GMP + Diphosphate (R00434, EC 4.6.1.1, 4.6.1.2). Catalysed by adenylate cyclase: ACXD; guanylate cyclase, other: 116435173, 116429729, Gyc88E (116425183); adenylate cyclase 2: Adcy2; adenylate cyclase 3: Ac3; adenylate cyclase 5: 116426026; adenylate cyclase 8: Adcy8; adenylate cyclase 9: Ac13E; adenylate cyclase 10: 116429283; guanylate cyclase soluble subunit alpha: Gycalpha99B (116429633); guanylate cyclase soluble subunit beta: Gycbeta100B (116429626); guanylate cyclase 2F: 116431860; atrial natriuretic peptide receptor 1: 116434595, 116431442.
* 3',5'-Cyclic GMP => GMP. 3',5'-Cyclic GMP + H2O <=> GMP (R01234, EC 3.1.4.17, 3.1.4.35). Catalysed by dual 3',5'-cyclic-AMP and -GMP phosphodiesterase 11: 116426388; calcium/calmodulin-dependent 3',5'-cyclic nucleotide phosphodiesterase: 116428679; retinal rod rhodopsin-sensitive cGMP 3',5'-cyclic phosphodiesterase subunit delta: PrBP (116427082); high affinity cGMP-specific 3',5'-cyclic phosphodiesterase 9: Pde9 (116430902); cGMP-specific 3',5'-cyclic phosphodiesterase, invertebrate: Pde6 (116424023); cGMP-dependent 3',5'-cyclic phosphodiesterase: 116429658.
* GTP => P1,P4-Bis(5'-guanosyl) tetraphosphate. P1,P4-Bis(5'-guanosyl) tetraphosphate + H2O <=> GTP + GMP (R01232, EC 3.6.1.17). Catalysed by bis(5'-nucleosidyl)-tetraphosphatase: Apf.
* IDP <=> ITP. ATP + IDP <=> ADP + ITP (R00722, EC 2.7.4.6). Catalysed by nucleoside-diphosphate kinase: 116435203, awd, nmdyn-D7.
* ITP => IMP. ITP + H2O <=> IMP + Diphosphate (R00720, EC 3.6.1.66). Catalysed by XTP/dITP diphosphohydrolase: 116428451.
* IDP => IMP. IDP + H2O <=> IMP + Orthophosphate (R00961, EC 3.6.1.6). Catalysed by ectonucleoside triphosphate diphosphohydrolase 5/6: NTPase; soluble calcium-activated nucleotidase 1: 116425319.
* ADP-ribose => D-Ribose 5-phosphate. ADP-ribose + H2O <=> AMP + D-Ribose 5-phosphate (R01054, EC 3.6.1.13). Catalysed by ADP-ribose diphosphatase: 116428544.
* alpha-D-Ribose 1-phosphate <=> D-Ribose 5-phosphate (R01057, EC 5.4.2.2, 5.4.2.7). Catalysed by phosphoglucomutase: Pgm1 (116431425); phosphoglucomutase / phosphopentomutase: Pgm2a (116429896).
* P1,P4-Bis(5'-xanthosyl) tetraphosphate => XTP. P1,P4-Bis(5'-xanthosyl) tetraphosphate + H2O <=> XTP + Xanthosine 5'-phosphate (R02805, EC 3.6.1.17). Catalysed by bis(5'-nucleosidyl)-tetraphosphatase: Apf.
* XTP => Xanthosine 5'-phosphate. XTP + H2O <=> Xanthosine 5'-phosphate + Diphosphate (R02720, EC 3.6.1.66). Catalysed by XTP/dITP diphosphohydrolase: 116428451.
* dIDP <=> dITP. ATP + dIDP <=> ADP + dITP (R03530, EC 2.7.4.6). Catalysed by nucleoside-diphosphate kinase: 116435203, awd, nmdyn-D7.
* dITP => 2'-Deoxyinosine 5'-phosphate. dITP + H2O <=> 2'-Deoxyinosine 5'-phosphate + Diphosphate (R03531, EC 3.6.1.66). Catalysed by XTP/dITP diphosphohydrolase: 116428451.
* Sulfate => Adenylyl sulfate. ATP + Sulfate <=> Diphosphate + Adenylyl sulfate (R00529, EC 2.7.7.4). Catalysed by 3'-phosphoadenosine 5'-phosphosulfate synthase: 116430724, Papss (116426131).
* Adenylyl sulfate => 3'-Phosphoadenylyl sulfate. ATP + Adenylyl sulfate <=> ADP + 3'-Phosphoadenylyl sulfate (R00509, EC 2.7.1.25). Catalysed by 3'-phosphoadenosine 5'-phosphosulfate synthase: 116430724, Papss.

The pathway described above: Purine metabolism - Nomia melanderi (Alkali bee)
KEGG pathway nmea00230
Class: Metabolism > Nucleotide metabolism

Modules complete in this genome
* De novo purine biosynthesis, PRPP + glutamine => IMP (M00048)
* Adenine ribonucleotide biosynthesis, IMP => ADP,ATP (M00049)
* Guanine ribonucleotide biosynthesis, IMP => GDP,GTP (M00050)
* Deoxyribonucleotide biosynthesis, ADP/GDP/CDP/UDP => dATP/dGTP/dCTP/dUTP (M00053)
* PRPP biosynthesis, ribose-5P => PRPP (M00005)
* Guanine ribonucleotide degradation, GMP => Urate (M00959)
* Adenine ribonucleotide degradation, AMP => Urate (M00958)
